L-proline biosynthesis in Klenkia taihuensis

Class: Amino-acid biosynthesis. Proteins placed by automatic annotation (unreviewed entries).

Sub-pathway: L-glutamate 5-semialdehyde from L-glutamate
Step 1 of 2: glutamate 5-kinase (EC 2.7.2.11). Genes: proB (SAMN05661030_3329, A0A1I1SKE2)
  L-glutamate + ATP = L-glutamyl 5-phosphate + ADP [RHEA:14877]
Step 2 of 2: glutamate-5-semialdehyde dehydrogenase (EC 1.2.1.41). Genes: proA (SAMN05661030_3332, A0A1I1SAR5)
  L-glutamate 5-semialdehyde + phosphate + NADP(+) = L-glutamyl 5-phosphate + NADPH + H(+) [RHEA:19541]

Sub-pathway: L-proline from L-glutamate 5-semialdehyde
Step 1 of 1: pyrroline-5-carboxylate reductase (EC 1.5.1.2). Genes: proC (SAMN05661030_0976, A0A1I1J7K7)
  L-proline + NAD(+) = (S)-1-pyrroline-5-carboxylate + NADH + 2 H(+) [RHEA:14105]
  L-proline + NADP(+) = (S)-1-pyrroline-5-carboxylate + NADPH + 2 H(+) [RHEA:14109]
